# Inositol phosphate metabolism - Pseudomonas trivialis
KEGG pathway ptv00562
Organism: Pseudomonas trivialis (Prokaryotes > Bacteria > other Gammaproteobacteria > Pseudomonas)
The steps and any description are KEGG's general ones. This genome's genes are matched to them by orthology.
Class: Metabolism > Carbohydrate metabolism

## Reactions
- 1D-myo-Inositol 3-phosphate => myo-Inositol. 1D-myo-Inositol 3-phosphate + H2O <=> myo-Inositol + Orthophosphate (R01187, EC 3.1.3.25). Catalysed by myo-inositol-1(or 4)-monophosphatase: AA957_19525.
- Inositol 1-phosphate => myo-Inositol. Inositol 1-phosphate + H2O <=> myo-Inositol + Orthophosphate (R01185, EC 3.1.3.25). Catalysed by myo-inositol-1(or 4)-monophosphatase: AA957_19525.
- myo-Inositol <=> 2,4,6/3,5-Pentahydroxycyclohexanone. myo-Inositol + NAD+ <=> 2,4,6/3,5-Pentahydroxycyclohexanone + NADH + H+ (R01183, EC 1.1.1.18). Catalysed by myo-inositol 2-dehydrogenase / D-chiro-inositol 1-dehydrogenase: AA957_02910, AA957_02240.
- 2,4,6/3,5-Pentahydroxycyclohexanone <=> 3D-3,5/4-Trihydroxycyclohexane-1,2-dione. 2,4,6/3,5-Pentahydroxycyclohexanone <=> 3D-3,5/4-Trihydroxycyclohexane-1,2-dione + H2O (R02782, EC 4.2.1.44). Catalysed by inosose dehydratase: AA957_02260.
- 3D-3,5/4-Trihydroxycyclohexane-1,2-dione => 5-Deoxy-D-glucuronate. 3D-3,5/4-Trihydroxycyclohexane-1,2-dione + H2O <=> 5-Deoxy-D-glucuronate (R08603, EC 3.7.1.22). Catalysed by 3D-(3,5/4)-trihydroxycyclohexane-1,2-dione acylhydrolase (decyclizing): AA957_02245.
- 5-Deoxy-D-glucuronate <=> 2-Deoxy-5-keto-D-gluconic acid (R08503, EC 5.3.1.30). Catalysed by 5-deoxy-glucuronate isomerase: AA957_02255.
- 2-Deoxy-5-keto-D-gluconic acid => 2-Deoxy-5-keto-D-gluconic acid 6-phosphate. 2-Deoxy-5-keto-D-gluconic acid + ATP <=> 2-Deoxy-5-keto-D-gluconic acid 6-phosphate + ADP (R05661, EC 2.7.1.92). Catalysed by 5-dehydro-2-deoxygluconokinase: AA957_02265.
- 3-Oxopropanoate => Acetyl-CoA. 3-Oxopropanoate + CoA + NAD+ <=> Acetyl-CoA + CO2 + NADH + H+ (R00705, EC 1.2.1.18, 1.2.1.27). Catalysed by malonate-semialdehyde dehydrogenase (acetylating) / methylmalonate-semialdehyde dehydrogenase: AA957_03135, AA957_10690, AA957_18975.
- 3-Oxopropanoate => Acetyl-CoA. 3-Oxopropanoate + CoA + NADP+ <=> Acetyl-CoA + CO2 + NADPH + H+ (R00706, EC 1.2.1.18). Catalysed by malonate-semialdehyde dehydrogenase (acetylating) / methylmalonate-semialdehyde dehydrogenase: AA957_03135, AA957_10690, AA957_18975.
- Glycerone phosphate => D-Glyceraldehyde 3-phosphate. D-Glyceraldehyde 3-phosphate <=> Glycerone phosphate (R01015, EC 5.3.1.1). Catalysed by triosephosphate isomerase (TIM): AA957_18675.
- myo-Inositol 4-phosphate => myo-Inositol. myo-Inositol 4-phosphate + H2O <=> myo-Inositol + Orthophosphate (R01186, EC 3.1.3.25). Catalysed by myo-inositol-1(or 4)-monophosphatase: AA957_19525.
- Phytic acid => D-myo-Inositol 1,2,4,5,6-pentakisphosphate. Phytic acid + H2O <=> D-myo-Inositol 1,2,4,5,6-pentakisphosphate + Orthophosphate (R03371, EC 3.1.3.8). Catalysed by 3-phytase: AA957_26765.
- 1D-chiro-Inositol <=> 1-Keto-D-chiro-inositol. 1D-chiro-Inositol + NAD+ <=> 1-Keto-D-chiro-inositol + NADH + H+ (R09951, EC 1.1.1.369). Catalysed by myo-inositol 2-dehydrogenase / D-chiro-inositol 1-dehydrogenase: AA957_02910, AA957_02240.
- 1-Keto-D-chiro-inositol <=> 2,4,6/3,5-Pentahydroxycyclohexanone (R09952, EC 5.3.99.11). Catalysed by 2-keto-myo-inositol isomerase: AA957_02250.
